# Intestinal immune network for IgA production - Cyprinus carpio (common carp)
KEGG pathway ccar04672
Organism: Cyprinus carpio (common carp) (Eukaryotes > Animals > Fishes > Cypriniformes)
Derived from the reference map by orthology, which does not show that the pathway is active here.
Class: Organismal Systems > Immune system

The intestine is the largest lymphoid tissue in the body. One striking feature of intestinal immunity is its ability to generate great amounts of noninflammatory immunoglobulin A (IgA) antibodies that serve as the first line of defense against microorganisms. The basic map of IgA production includes induction of mucosal B cells in the Peyer's patches, circulation through the bloodstream and homing to intestinal mucosa of IgA-commited plasma cells, and local antibody production for export across the intestinal membranes. Multiple cytokines, including TGF-{beta}, IL-10, IL-4, IL-5, and IL-6, are required to promote IgA class switching and terminal differentiation process of the B cells. Secreted IgA promotes immune exclusion by entrapping dietary antigens and microorganisms in the mucus and functions for neutralization of toxins and pathogenic microbes.

## Interactions and regulation (reference wiring, genes placed by orthology)
* Key: -> activation, -| inhibition, => induced expression, =| repressed expression, --- binding, -+- dissociation, ..> indirect effect, -/- lost interaction, ... state change.
* 109052650 [MHC2] group (109052650 [MHC2], 109053239 [MHC2], 109053241 [MHC2], 109053242 [MHC2], 109052679 [MHC2], 109053193 [MHC2], 109112544 [MHC2], 109109117 [MHC2], 109109118 [MHC2], 109056324 [MHC2], 109051706 [MHC2], 109051707 [MHC2], 109068517 [MHC2], 109112903 [MHC2], 109060117 [MHC2], 109060118 [MHC2], 109094894 [MHC2], 109084771 [MHC2], 109084772 [MHC2], 109095323 [MHC2], 109095325 [MHC2], 109107207 [MHC2], 109061736 [MHC2], 109061739 [MHC2], 109082076 [MHC2], 109101049 [MHC2], 109102785 [MHC2]) -> 109081555 [TRBV] (binding/association)
* 109099074 [TNFSF13] -> 109085849 [TNFRSF13B]/109060794 [TNFRSF13B]; 109107798 [TNFRSF17]/109053146 [TNFRSF17] (binding/association)
* tnfsf13b/109070675 [TNFSF13B] -> 109085849 [TNFRSF13B]/109060794 [TNFRSF13B]; 109107798 [TNFRSF17]/109053146 [TNFRSF17]; 109099063 [TNFRSF13C] (binding/association)
* 109108799 [CXCL12] group (109108799 [CXCL12], 109048144 [CXCL12], 109074670 [CXCL12], 109074671 [CXCL12]) --- cxcr4a group (cxcr4a, 109096562 [CXCR4], 109070166 [CXCR4], 109054513 [CXCR4])
* ccl25b/109103236 [CCL25] --- ccr9b/ccr9a/109102655 [CCR9]
* 109113479 [IGH]/109113498 [IGH] --- nilt48 group (nilt48, 109053815 [PIGR], 109080358 [PIGR], 109051494 [PIGR], 109110036 [PIGR], 109061512 [PIGR], 109080259 [PIGR], 109097607 [PIGR], 109070946 [PIGR], 109078684 [PIGR], 109109640 [PIGR], 109109641 [PIGR], 109072707 [PIGR], 109073138 [PIGR], 109063430 [PIGR], 109102903 [PIGR], 109070536 [PIGR], 109060676 [PIGR])
* 109054254 [TNFSF5]/109049094 [TNFSF5] -> 109051919 [TNFRSF5]/109101015 [TNFRSF5] (binding/association)
* 109104857 [TNFRSF3] -> 109075409 [MAP3K14] group (109075409 [MAP3K14], 109077428 [MAP3K14], 109060827 [MAP3K14], 109063225 [MAP3K14])

## Genes
* 109045133: T-lymphocyte activation antigen CD80-like isoform X1 [K05412]
* 109052650: H-2 class II histocompatibility antigen, E-S beta chain-like [K06752]
* 109053239: LOW QUALITY PROTEIN: H-2 class II histocompatibility antigen, A-U alpha chain-like [K06752]
* 109053241: H-2 class II histocompatibility antigen, A-Q alpha chain-like [K06752]
* 109053242: rano class II histocompatibility antigen, A beta chain-like [K06752]
* 109052679: H-2 class II histocompatibility antigen, A-U alpha chain-like [K06752]
* 109053193: H-2 class II histocompatibility antigen, A-U alpha chain-like isoform X1 [K06752]
* 109112544: HLA class II histocompatibility antigen, DP alpha 1 chain-like isoform X1 [K06752]
* 109109117: H-2 class II histocompatibility antigen, E-S beta chain-like [K06752]
* 109109118: H-2 class II histocompatibility antigen, A-Q alpha chain-like [K06752]
* 109056324: H-2 class II histocompatibility antigen, E-D alpha chain-like [K06752]
* 109051706: H-2 class II histocompatibility antigen, A-U alpha chain-like isoform X1 [K06752]
* 109051707: H-2 class II histocompatibility antigen, E-S beta chain-like [K06752]
* 109068517: HLA class II histocompatibility antigen, DO alpha chain-like [K06752]
* 109112903: HLA class II histocompatibility antigen, DO alpha chain-like [K06752]
* 109060117: H-2 class II histocompatibility antigen, E-S beta chain-like [K06752]
* 109060118: H-2 class II histocompatibility antigen, A-U alpha chain-like [K06752]
* 109094894: H-2 class II histocompatibility antigen, A-U alpha chain-like [K06752]
* 109084771: H-2 class II histocompatibility antigen, A-U alpha chain-like [K06752]
* 109084772: HLA class II histocompatibility antigen, DP beta 1 chain-like [K06752]
* 109095323: rano class II histocompatibility antigen, A beta chain-like isoform X1 [K06752]
* 109095325: H-2 class II histocompatibility antigen, A-U alpha chain-like [K06752]
* 109107207: rano class II histocompatibility antigen, A beta chain-like [K06752]
* 109061736: H-2 class II histocompatibility antigen, I-E beta chain-like [K06752]
* 109061739: RLA class II histocompatibility antigen, DP alpha-1 chain-like [K06752]
* 109082076: H-2 class II histocompatibility antigen, E-S beta chain-like [K06752]
* 109101049: DLA class II histocompatibility antigen, DR-1 beta chain-like [K06752]
* 109102785: RLA class II histocompatibility antigen, DP alpha-1 chain-like [K06752]
* 109081555: uncharacterized protein LOC109081555 [K10785]
* il4 (109064937): uncharacterized protein LOC109064937 [K05430]
* il6 (109055884): interleukin-6-like [K05405]
* 109076801: interleukin-10-like [K05443]
* il10 (109092304): interleukin-10-like [K05443]
* 109103035: transforming growth factor beta-1 [K13375]
* 109103040: transforming growth factor beta-1-like [K13375]
* tgfb1b (109047284): transforming growth factor beta-1 proprotein [K13375]
* 109055145: transforming growth factor beta-1 [K13375]
* 109099074: tumor necrosis factor ligand superfamily member 13-like [K05475]
* 109070675: tumor necrosis factor ligand superfamily member 13B-like isoform X1 [K05476]
* tnfsf13b (109083941): tumor necrosis factor ligand superfamily member 13B-like isoform X1 [K05476]
* 109085849: tumor necrosis factor receptor superfamily member 13B-like [K05150]
* 109060794: tumor necrosis factor receptor superfamily member 13B-like [K05150]
* 109107798: tumor necrosis factor receptor superfamily member 17-like [K05153]
* 109053146: tumor necrosis factor receptor superfamily member 17-like [K05153]
* 109099063: tumor necrosis factor receptor superfamily member 13C-like isoform X1 [K05151]
* 109113479: Ig heavy chain Mem5-like [K06856]
* 109113498: uncharacterized protein LOC109113498 [K06856]
* aicda (109113171): single-stranded DNA cytosine deaminase [K10989; EC 3.5.4.38]
* 109051919: tumor necrosis factor receptor superfamily member 5-like isoform X1 [K03160]
* 109101015: tumor necrosis factor receptor superfamily member 5-like [K03160]
* 109054254: LOW QUALITY PROTEIN: CD40 ligand-like [K03161]
* 109049094: uncharacterized protein LOC109049094 isoform X1 [K03161]
* 109104086: ICOS ligand-like [K06710]
* ccr9b (109052354): C-C chemokine receptor type 9-like isoform X1 [K04184]
* 109102655: C-C chemokine receptor type 9-like [K04184]
* ccr9a (109102752): C-C chemokine receptor type 9-like [K04184]
* itga4 (109096075): integrin alpha-4 [K06483]
* 109063479: integrin beta-7-like [K06590]
* 109108799: stromal cell-derived factor 1-like [K10031]
* 109048144: stromal cell-derived factor 1-like [K10031]
* 109074670: stromal cell-derived factor 1-like [K10031]
* 109074671: stromal cell-derived factor 1-like [K10031]
* 109096562: C-X-C chemokine receptor type 4-B-like [K04189]
* 109070166: C-X-C chemokine receptor type 4-B-like [K04189]
* 109054513: LOW QUALITY PROTEIN: C-X-C chemokine receptor type 4-like [K04189]
* cxcr4a (109055968): C-X-C chemokine receptor type 4-like [K04189]
* 109107079: C-C motif chemokine 28-like [K05513]
* 109107080: C-C motif chemokine 28-like [K05513]
* 109091561: C-C motif chemokine 28-like [K05513]
* ccl25b (109054771): C-C motif chemokine 21-like [K13072]
* 109103236: C-C motif chemokine 20-like [K13072]
* 109104857: tumor necrosis factor receptor superfamily member 5-like isoform X1 [K03159]
* 109075409: STE20-like serine/threonine-protein kinase [K04466; EC 2.7.11.25]
* 109077428: mitogen-activated protein kinase kinase kinase 14-like [K04466; EC 2.7.11.25]
* 109060827: mitogen-activated protein kinase kinase kinase 14-like [K04466; EC 2.7.11.25]
* 109063225: mitogen-activated protein kinase kinase kinase 14-like [K04466; EC 2.7.11.25]
* 109053815: uncharacterized protein LOC109053815 [K13073]
* 109080358: uncharacterized protein LOC109080358 [K13073]
* 109051494: polymeric immunoglobulin receptor-like [K13073]
* 109110036: LOW QUALITY PROTEIN: polymeric immunoglobulin receptor-like [K13073]
* 109061512: polymeric immunoglobulin receptor-like [K13073]
* 109080259: polymeric immunoglobulin receptor-like [K13073]
* 109097607: polymeric immunoglobulin receptor-like isoform X1 [K13073]
* 109070946: polymeric immunoglobulin receptor-like [K13073]
* nilt48 (109072633): polymeric immunoglobulin receptor-like [K13073]
* 109078684: polymeric immunoglobulin receptor-like [K13073]
* 109109640: polymeric immunoglobulin receptor-like [K13073]
* 109109641: polymeric immunoglobulin receptor-like [K13073]
* 109072707: polymeric immunoglobulin receptor-like [K13073]
* 109073138: polymeric immunoglobulin receptor-like [K13073]
* 109063430: polymeric immunoglobulin receptor-like [K13073]
* 109102903: uncharacterized protein LOC109102903 [K13073]
* 109070536: polymeric immunoglobulin receptor-like [K13073]
* 109060676: polymeric immunoglobulin receptor-like [K13073]

## Compounds on the reference map, across all species
Retinoate; 9-cis-Retinoic acid
